A KEGG organism pathway
Organism: Acinetobacter portensis (Prokaryotes > Bacteria > other Gammaproteobacteria > Acinetobacter)
The steps and any description are KEGG's general ones. This genome's genes are matched to them by orthology.

Reaction sequence 1
1) 5-Phospho-alpha-D-ribose 1-diphosphate + L-Glutamine => 5-Phosphoribosylamine. 5-Phosphoribosylamine + Diphosphate + L-Glutamate <=> L-Glutamine + 5-Phospho-alpha-D-ribose 1-diphosphate + H2O (R01072, EC 2.4.2.14). Catalysed by amidophosphoribosyltransferase: purF (MZO21_05515).
2) 5-Phosphoribosylamine => 5'-Phosphoribosylglycinamide. ATP + 5-Phosphoribosylamine + Glycine <=> ADP + Orthophosphate + 5'-Phosphoribosylglycinamide (R04144, EC 6.3.4.13). Catalysed by phosphoribosylamine---glycine ligase: purD (MZO21_05615).
3) 5'-Phosphoribosylglycinamide => 5'-Phosphoribosyl-N-formylglycinamide. 10-Formyltetrahydrofolate + 5'-Phosphoribosylglycinamide <=> Tetrahydrofolate + 5'-Phosphoribosyl-N-formylglycinamide (R04325, EC 2.1.2.2). Catalysed by phosphoribosylglycinamide formyltransferase 1: purN (MZO21_08460). Alternatively: Formate + ATP + 5'-Phosphoribosylglycinamide <=> ADP + Orthophosphate + 5'-Phosphoribosyl-N-formylglycinamide (R06974, EC 6.3.1.21). Catalysed by phosphoribosylglycinamide formyltransferase 2: purT (MZO21_07770).
4) 5'-Phosphoribosyl-N-formylglycinamide => 2-(Formamido)-N1-(5'-phosphoribosyl)acetamidine. ATP + 5'-Phosphoribosyl-N-formylglycinamide + L-Glutamine + H2O <=> ADP + Orthophosphate + 2-(Formamido)-N1-(5'-phosphoribosyl)acetamidine + L-Glutamate (R04463, EC 6.3.5.3). Catalysed by phosphoribosylformylglycinamidine synthase: purL (MZO21_08350).
5) 2-(Formamido)-N1-(5'-phosphoribosyl)acetamidine => Aminoimidazole ribotide. ATP + 2-(Formamido)-N1-(5'-phosphoribosyl)acetamidine <=> ADP + Orthophosphate + Aminoimidazole ribotide (R04208, EC 6.3.3.1). Catalysed by phosphoribosylformylglycinamidine cyclo-ligase: purM (MZO21_08455).
6) Aminoimidazole ribotide => 5-Carboxyamino-1-(5-phospho-D-ribosyl)imidazole. ATP + Aminoimidazole ribotide + HCO3- <=> ADP + Orthophosphate + 5-Carboxyamino-1-(5-phospho-D-ribosyl)imidazole (R07404, EC 6.3.4.18). Catalysed by 5-(carboxyamino)imidazole ribonucleotide synthase: MZO21_12655.
7) 5-Carboxyamino-1-(5-phospho-D-ribosyl)imidazole <=> 1-(5-Phospho-D-ribosyl)-5-amino-4-imidazolecarboxylate (R07405, EC 5.4.99.18). Catalysed by 5-(carboxyamino)imidazole ribonucleotide mutase: purE (MZO21_12660).
8) 1-(5-Phospho-D-ribosyl)-5-amino-4-imidazolecarboxylate <=> 1-(5'-Phosphoribosyl)-5-amino-4-(N-succinocarboxamide)-imidazole. ATP + 1-(5-Phospho-D-ribosyl)-5-amino-4-imidazolecarboxylate + L-Aspartate <=> ADP + Orthophosphate + 1-(5'-Phosphoribosyl)-5-amino-4-(N-succinocarboxamide)-imidazole (R04591, EC 6.3.2.6). Catalysed by phosphoribosylaminoimidazole-succinocarboxamide synthase: MZO21_00335.
9) 1-(5'-Phosphoribosyl)-5-amino-4-(N-succinocarboxamide)-imidazole <=> 1-(5'-Phosphoribosyl)-5-amino-4-imidazolecarboxamide. 1-(5'-Phosphoribosyl)-5-amino-4-(N-succinocarboxamide)-imidazole <=> Fumarate + 1-(5'-Phosphoribosyl)-5-amino-4-imidazolecarboxamide (R04559, EC 4.3.2.2). Catalysed by adenylosuccinate lyase: purB (MZO21_05120).
10) 1-(5'-Phosphoribosyl)-5-amino-4-imidazolecarboxamide => 1-(5'-Phosphoribosyl)-5-formamido-4-imidazolecarboxamide. 10-Formyltetrahydrofolate + 1-(5'-Phosphoribosyl)-5-amino-4-imidazolecarboxamide <=> Tetrahydrofolate + 1-(5'-Phosphoribosyl)-5-formamido-4-imidazolecarboxamide (R04560, EC 2.1.2.3). Catalysed by phosphoribosylaminoimidazolecarboxamide formyltransferase / IMP cyclohydrolase: purH (MZO21_05620).
11) 1-(5'-Phosphoribosyl)-5-formamido-4-imidazolecarboxamide <=> IMP. IMP + H2O <=> 1-(5'-Phosphoribosyl)-5-formamido-4-imidazolecarboxamide (R01127, EC 3.5.4.10). Catalysed by phosphoribosylaminoimidazolecarboxamide formyltransferase / IMP cyclohydrolase: purH.

Reaction sequence 2
1) IMP => Xanthosine 5'-phosphate. IMP + NAD+ + H2O <=> Xanthosine 5'-phosphate + NADH + H+ (R01130, EC 1.1.1.205). Catalysed by IMP dehydrogenase: guaB (MZO21_00660).
2) Xanthosine 5'-phosphate => GMP. ATP + Xanthosine 5'-phosphate + Ammonia <=> AMP + Diphosphate + GMP (R01230, EC 6.3.5.2). Catalysed by GMP synthase (glutamine-hydrolysing): MZO21_06755, guaA (MZO21_12065). Alternatively: ATP + Xanthosine 5'-phosphate + L-Glutamine + H2O <=> AMP + Diphosphate + GMP + L-Glutamate (R01231, EC 6.3.5.2). Catalysed by GMP synthase (glutamine-hydrolysing): MZO21_06755, guaA.
3) GMP <=> GDP. ATP + GMP <=> ADP + GDP (R00332, EC 2.7.4.8). Catalysed by guanylate kinase: gmk (MZO21_01275).
4) GDP <=> GTP. ATP + GDP <=> ADP + GTP (R00330, EC 2.7.4.6). Catalysed by nucleoside-diphosphate kinase: ndk (MZO21_02440).

Reaction sequence 3
1) IMP => N6-(1,2-Dicarboxyethyl)-AMP. GTP + IMP + L-Aspartate <=> GDP + Orthophosphate + N6-(1,2-Dicarboxyethyl)-AMP (R01135, EC 6.3.4.4). Catalysed by adenylosuccinate synthase: MZO21_05340.
2) N6-(1,2-Dicarboxyethyl)-AMP => AMP. N6-(1,2-Dicarboxyethyl)-AMP <=> Fumarate + AMP (R01083, EC 4.3.2.2). Catalysed by adenylosuccinate lyase: purB.
3) AMP <=> ADP. ATP + AMP <=> 2 ADP (R00127, EC 2.7.4.3). Catalysed by adenylate kinase: adk (MZO21_08895).
4) ADP <=> ATP. ATP + NDP <=> ADP + Nucleoside triphosphate (R00331, EC 2.7.4.6). Catalysed by nucleoside-diphosphate kinase: ndk.

Reaction sequence 4
1) ADP => dADP. dADP + Thioredoxin disulfide + H2O <=> Thioredoxin + ADP (R02017, EC 1.17.4.1). Catalysed by ribonucleoside-diphosphate reductase alpha chain: MZO21_03050; ribonucleoside-diphosphate reductase beta chain: MZO21_03045.
2) dADP <=> dATP. ATP + dADP <=> ADP + dATP (R01137, EC 2.7.4.6). Catalysed by nucleoside-diphosphate kinase: ndk.
3) New starting compound: GDP => dGDP. dGDP + Thioredoxin disulfide + H2O <=> GDP + Thioredoxin (R02019, EC 1.17.4.1). Catalysed by ribonucleoside-diphosphate reductase alpha chain: MZO21_03050; ribonucleoside-diphosphate reductase beta chain: MZO21_03045.
4) dGDP <=> dGTP. ATP + dGDP <=> ADP + dGTP (R01857, EC 2.7.4.6). Catalysed by nucleoside-diphosphate kinase: ndk.
5) New starting compound: CDP => dCDP. dCDP + Thioredoxin disulfide + H2O <=> Thioredoxin + CDP (R02024, EC 1.17.4.1). Catalysed by ribonucleoside-diphosphate reductase alpha chain: MZO21_03050; ribonucleoside-diphosphate reductase beta chain: MZO21_03045.
6) dCDP => dCTP. ATP + dCDP <=> ADP + dCTP (R02326, EC 2.7.4.6). Catalysed by nucleoside-diphosphate kinase: ndk.
7) New starting compound: UDP => dUDP. dUDP + Thioredoxin disulfide + H2O <=> Thioredoxin + UDP (R02018, EC 1.17.4.1). Catalysed by ribonucleoside-diphosphate reductase alpha chain: MZO21_03050; ribonucleoside-diphosphate reductase beta chain: MZO21_03045.
8) dUDP => dUTP. ATP + dUDP <=> ADP + dUTP (R02331, EC 2.7.4.6). Catalysed by nucleoside-diphosphate kinase: ndk.

Reaction sequence 5 (genes listed for only part of it)
1) AMP => IMP. Reaction R00181. No gene is listed for this step.
2) IMP => Inosine. IMP + H2O <=> Inosine + Orthophosphate (R01126, EC 3.1.3.5, 3.1.3.-). Catalysed by 5'/3'-nucleotidase: surE (MZO21_05175); GMP/IMP 5'-nucleotidase: MZO21_07165.
3) From the substrate of step 1: AMP => Adenosine. AMP + H2O <=> Adenosine + Orthophosphate (R00183, EC 3.1.3.5). Catalysed by 5'/3'-nucleotidase: surE.
4) Adenosine => Inosine. Adenosine + H2O <=> Inosine + Ammonia (R01560, EC 3.5.4.4). Catalysed by purine-nucleoside/S-methyl-5'-thioadenosine phosphorylase / adenosine deaminase: pgeF (MZO21_09155).
5) Inosine <=> Hypoxanthine. Inosine + Orthophosphate <=> Hypoxanthine + alpha-D-Ribose 1-phosphate (R01863, EC 2.4.2.1). Catalysed by purine-nucleoside/S-methyl-5'-thioadenosine phosphorylase / adenosine deaminase: pgeF; purine/pyrimidine-nucleoside phosphorylase: MZO21_11270.
6) Hypoxanthine => Xanthine. Reaction R01768 or R01769. No gene is listed for this step.
7) Xanthine => Urate. Reaction R02103 or R02107. No gene is listed for this step.

Reaction sequence 6 (genes listed for only part of it)
1) GMP => Guanosine. GMP + H2O <=> Guanosine + Orthophosphate (R01227, EC 3.1.3.5, 3.1.3.-). Catalysed by 5'/3'-nucleotidase: surE; GMP/IMP 5'-nucleotidase: MZO21_07165.
2) Guanosine <=> Guanine. Guanosine + Orthophosphate <=> Guanine + alpha-D-Ribose 1-phosphate (R02147, EC 2.4.2.1). Catalysed by purine-nucleoside/S-methyl-5'-thioadenosine phosphorylase / adenosine deaminase: pgeF; purine/pyrimidine-nucleoside phosphorylase: MZO21_11270.
3) Guanine => Xanthine. Guanine + H2O <=> Xanthine + Ammonia (R01676, EC 3.5.4.3). Catalysed by guanine deaminase: guaD (MZO21_12705).
4) Xanthine => Urate. Reaction R02103 or R02107. No gene is listed for this step.

Further reactions
* D-Ribose 5-phosphate => 5-Phospho-alpha-D-ribose 1-diphosphate. ATP + D-Ribose 5-phosphate <=> AMP + 5-Phospho-alpha-D-ribose 1-diphosphate (R01049, EC 2.7.6.1). Catalysed by ribose-phosphate pyrophosphokinase: MZO21_09215.
* 1-(5'-Phosphoribosyl)-5-amino-4-imidazolecarboxamide <=> 5-Amino-4-imidazolecarboxyamide. 1-(5'-Phosphoribosyl)-5-amino-4-imidazolecarboxamide + Diphosphate <=> 5-Amino-4-imidazolecarboxyamide + 5-Phospho-alpha-D-ribose 1-diphosphate (R04378, EC 2.4.2.7). Catalysed by adenine phosphoribosyltransferase: MZO21_03985.
* Adenine => Hypoxanthine. Adenine + H2O <=> Hypoxanthine + Ammonia (R01244, EC 3.5.4.2). Catalysed by adenine deaminase: MZO21_05290.
* Hypoxanthine => IMP. IMP + Diphosphate <=> Hypoxanthine + 5-Phospho-alpha-D-ribose 1-diphosphate (R01132, EC 2.4.2.8). Catalysed by hypoxanthine phosphoribosyltransferase: hpt (MZO21_12710).
* dAMP <=> dADP. ATP + dAMP <=> ADP + dADP (R01547, EC 2.7.4.3). Catalysed by adenylate kinase: adk.
* dAMP <=> Deoxyadenosine. dAMP + H2O <=> Deoxyadenosine + Orthophosphate (R02088, EC 3.1.3.5). Catalysed by 5'/3'-nucleotidase: surE.
* AMP <=> Adenine. AMP + Diphosphate <=> Adenine + 5-Phospho-alpha-D-ribose 1-diphosphate (R00190, EC 2.4.2.7). Catalysed by adenine phosphoribosyltransferase: MZO21_03985.
* Adenosine <=> Adenine. Adenosine + Orthophosphate <=> Adenine + alpha-D-Ribose 1-phosphate (R01561, EC 2.4.2.1). Catalysed by purine-nucleoside/S-methyl-5'-thioadenosine phosphorylase / adenosine deaminase: pgeF; purine/pyrimidine-nucleoside phosphorylase: MZO21_11270.
* Xanthine => Xanthosine 5'-phosphate. Xanthosine 5'-phosphate + Diphosphate <=> Xanthine + 5-Phospho-alpha-D-ribose 1-diphosphate (R02142, EC 2.4.2.22, 2.4.2.8). Catalysed by hypoxanthine phosphoribosyltransferase: hpt; xanthine phosphoribosyltransferase: MZO21_02115.
* Xanthosine 5'-phosphate => Xanthosine. Xanthosine 5'-phosphate + H2O <=> Xanthosine + Orthophosphate (R02719, EC 3.1.3.5). Catalysed by 5'/3'-nucleotidase: surE.
* Xanthosine <=> Xanthine. Xanthosine + Orthophosphate <=> Xanthine + alpha-D-Ribose 1-phosphate (R02297, EC 2.4.2.1). Catalysed by purine/pyrimidine-nucleoside phosphorylase: MZO21_11270.
* P1,P4-Bis(5'-adenosyl)tetraphosphate => ADP. P1,P4-Bis(5'-adenosyl)tetraphosphate + H2O <=> 2 ADP (R00125, EC 3.6.1.41). Catalysed by bis(5'-nucleosyl)-tetraphosphatase (symmetrical): MZO21_09945.
* ATP => 3',5'-Cyclic AMP. ATP <=> 3',5'-Cyclic AMP + Diphosphate (R00089, EC 4.6.1.1). Catalysed by adenylate cyclase: MZO21_07115.
* 3',5'-Cyclic AMP => AMP. 3',5'-Cyclic AMP + H2O <=> AMP (R00191, EC 3.1.4.53). Catalysed by 3',5'-cyclic-AMP phosphodiesterase: cpdA (MZO21_11575).
* Guanine => GMP. GMP + Diphosphate <=> Guanine + 5-Phospho-alpha-D-ribose 1-diphosphate (R01229, EC 2.4.2.22, 2.4.2.8). Catalysed by hypoxanthine phosphoribosyltransferase: hpt; xanthine phosphoribosyltransferase: MZO21_02115.
* dGTP => dGMP. dGTP + H2O <=> dGMP + Diphosphate (R01855, EC 3.6.1.-). Catalysed by XTP/dITP diphosphohydrolase: rdgB (MZO21_10705).
* dGMP <=> Deoxyguanosine. dGMP + H2O <=> Deoxyguanosine + Orthophosphate (R01968, EC 3.1.3.5). Catalysed by 5'/3'-nucleotidase: surE.
* dGMP <=> dGDP. ATP + dGMP <=> ADP + dGDP (R02090, EC 2.7.4.8). Catalysed by guanylate kinase: gmk.
* N6-Succino-2-amino-2'-deoxyadenylate => dZMP. N6-Succino-2-amino-2'-deoxyadenylate <=> dZMP + Fumarate (R12851, EC 4.3.2.2). Catalysed by adenylosuccinate lyase: purB.
* dZMP => dZDP. dZMP + ATP <=> dZDP + ADP (R12852, EC 2.7.4.8). Catalysed by guanylate kinase: gmk.
* dZDP => dZTP. dZDP + ATP <=> dZTP + ADP (R12853, EC 2.7.4.6). Catalysed by nucleoside-diphosphate kinase: ndk.
* dGTP => Deoxyguanosine. dGTP + H2O <=> Deoxyguanosine + Triphosphate (R01856, EC 3.1.5.1). Catalysed by dGTPase: MZO21_08360.
* GTP => Guanosine 3'-diphosphate 5'-triphosphate. ATP + GTP <=> AMP + Guanosine 3'-diphosphate 5'-triphosphate (R00429, EC 2.7.6.5). Catalysed by GTP pyrophosphokinase: MZO21_10485; GTP diphosphokinase / guanosine-3',5'-bis(diphosphate) 3'-diphosphatase: MZO21_01265.
* Guanosine 3'-diphosphate 5'-triphosphate <=> Guanosine 3',5'-bis(diphosphate). Guanosine 3'-diphosphate 5'-triphosphate + H2O <=> Guanosine 3',5'-bis(diphosphate) + Orthophosphate (R03409, EC 3.6.1.11, 3.6.1.40). Catalysed by exopolyphosphatase / guanosine-5'-triphosphate,3'-diphosphate pyrophosphatase: ppx (MZO21_02615).
* Guanosine 3',5'-bis(diphosphate) <=> GDP. Guanosine 3',5'-bis(diphosphate) + H2O <=> GDP + Diphosphate (R00336, EC 3.1.7.2). Catalysed by GTP diphosphokinase / guanosine-3',5'-bis(diphosphate) 3'-diphosphatase: MZO21_01265.
* GTP => 3',5'-Cyclic GMP. GTP <=> 3',5'-Cyclic GMP + Diphosphate (R00434, EC 4.6.1.1). Catalysed by adenylate cyclase: MZO21_07115.
* IDP <=> ITP. ATP + IDP <=> ADP + ITP (R00722, EC 2.7.4.6). Catalysed by nucleoside-diphosphate kinase: ndk.
* ITP => IMP. ITP + H2O <=> IMP + Diphosphate (R00720, EC 3.6.1.66). Catalysed by XTP/dITP diphosphohydrolase: rdgB.
* ADP-ribose => D-Ribose 5-phosphate. ADP-ribose + H2O <=> AMP + D-Ribose 5-phosphate (R01054, EC 3.6.1.13, 3.6.1.-). Catalysed by ADP-ribose diphosphatase: MZO21_11570.
* alpha-D-Ribose 1-phosphate <=> D-Ribose 5-phosphate (R01057, EC 5.4.2.2). Catalysed by phosphomannomutase / phosphoglucomutase: MZO21_09605.
* XTP => Xanthosine 5'-phosphate. XTP + H2O <=> Xanthosine 5'-phosphate + Diphosphate (R02720, EC 3.6.1.66). Catalysed by XTP/dITP diphosphohydrolase: rdgB.
* dIDP <=> dITP. ATP + dIDP <=> ADP + dITP (R03530, EC 2.7.4.6). Catalysed by nucleoside-diphosphate kinase: ndk.
* dITP => 2'-Deoxyinosine 5'-phosphate. dITP + H2O <=> 2'-Deoxyinosine 5'-phosphate + Diphosphate (R03531, EC 3.6.1.66). Catalysed by XTP/dITP diphosphohydrolase: rdgB.
* 3'-AMP => Adenosine. 3'-AMP + H2O <=> Adenosine + Orthophosphate (R01562, EC 3.1.3.6). Catalysed by 5'/3'-nucleotidase: surE.
* Guanosine 3'-phosphate => Guanosine. Guanosine 3'-phosphate + H2O <=> Guanosine + Orthophosphate (R02148, EC 3.1.3.6). Catalysed by 5'/3'-nucleotidase: surE.
* Sulfate => Adenylyl sulfate. ATP + Sulfate <=> Diphosphate + Adenylyl sulfate (R00529, EC 2.7.7.4). Catalysed by sulfate adenylyltransferase subunit 1: cysN (MZO21_04010); sulfate adenylyltransferase subunit 2: cysD (MZO21_04005).

The pathway described above: Purine metabolism - Acinetobacter portensis
KEGG pathway apot00230
Class: Metabolism > Nucleotide metabolism

Modules complete in this genome
* De novo purine biosynthesis, PRPP + glutamine => IMP (M00048)
* Adenine ribonucleotide biosynthesis, IMP => ADP,ATP (M00049)
* Guanine ribonucleotide biosynthesis, IMP => GDP,GTP (M00050)
* Deoxyribonucleotide biosynthesis, ADP/GDP/CDP/UDP => dATP/dGTP/dCTP/dUTP (M00053)
* PRPP biosynthesis, ribose-5P => PRPP (M00005)
